Aromatic amino acid biosynthesis in Candidatus Thiodiazotropha CDECU1

Genome GCF_963455295.1 (Gammaproteobacteria); 18 of 23 orthologous groups present.

- AroG1, 3-deoxy-D-arabino-heptulosonate 7-phosphate (DAHP) synthase (COG0722; EC 2.5.1.54): R2K28_RS04760 (WP_316368232.1, 354 aa), R2K28_RS13805 (WP_316365211.1, 357 aa)
- AroB, 3-dehydroquinate synthetase (COG0337; EC 4.2.3.4): R2K28_RS19785 (WP_316367185.1, 363 aa)
- AroQ, 3-dehydroquinate dehydratase (COG0757; EC 4.2.1.10): R2K28_RS18750 (WP_116445078.1, 146 aa)
- AroE, Shikimate 5-dehydrogenase (COG0169; EC 1.1.1.25): R2K28_RS00715 (WP_316369804.1, 270 aa)
- AroK, Shikimate kinase (COG0703; EC 2.7.1.71): R2K28_RS19790 (WP_316367186.1, 173 aa)
- AroA, 5-enolpyruvylshikimate-3-phosphate synthase (COG0128; EC 2.5.1.19): R2K28_RS13050 (WP_316369742.1, 440 aa)
- AroC, Chorismate synthase (COG0082; EC 4.2.3.5): R2K28_RS12105 (WP_316364628.1, 365 aa)
- PheA, Chorismate mutase (COG1605; EC 5.4.99.5): R2K28_RS13065 (WP_316364957.1, 361 aa)
- PheA2, Prephenate dehydratase (COG0077; EC 4.2.1.51): R2K28_RS13065 (WP_316364957.1, 361 aa)
- TyrA, Prephenate dehydrogenase (COG0287; EC 1.3.1.12): R2K28_RS13055 (WP_316364953.1, 288 aa)
- TrpE, Anthranilate/para-aminobenzoate synthases component I (COG0147): R2K28_RS09645 (WP_316369513.1, 464 aa), R2K28_RS18970 (WP_316366936.1, 498 aa)
- PabA, Anthranilate/para-aminobenzoate synthase component II (glutamine amidotransferase) (COG0512): R2K28_RS18965 (WP_316366934.1, 192 aa)
- TrpD, Anthranilate phosphoribosyltransferase glycosyltransferase domain (COG0547; EC 2.4.2.18): R2K28_RS01320 (WP_316367633.1, 345 aa), R2K28_RS09020 (WP_316369311.1, 368 aa), R2K28_RS18940 (WP_316366928.1, 340 aa)
- TrpF, Phosphoribosylanthranilate isomerase (COG0135; EC 5.3.1.24): R2K28_RS12055 (WP_316364615.1, 207 aa)
- TrpC, Indole-3-glycerol phosphate synthase (COG0134; EC 4.1.1.48): R2K28_RS18935 (WP_316366927.1, 265 aa)
- TrpA, Tryptophan synthase alpha chain (COG0159; EC 4.2.1.20): R2K28_RS12045 (WP_316364610.1, 269 aa)
- TrpB, Tryptophan synthase beta chain (COG0133; EC 4.2.1.20): R2K28_RS12050 (WP_316364613.1, 404 aa)
- TrpB2, Predicted alternative tryptophan synthase beta-subunit (paralog of TrpB) (COG1350; EC 4.2.1.20): R2K28_RS03670 (WP_316368047.1, 449 aa)
Not found in this genome: AroGA (COG2876), AroG2 (COG3200), AroD (COG0710), AroK2 (COG1685), AroH (COG4401)
